Prephenate biosynthesis in Adhaeretor mobilis

Class: Metabolic intermediate biosynthesis. Proteins placed by automatic annotation (unreviewed entries).

Sub-pathway: prephenate from chorismate
Step 1 of 1: prephenate dehydratase (EC 4.2.1.51). Genes: pheA (HG15A2_21800, A0A517MVI9)
  prephenate + H(+) = 3-phenylpyruvate + CO2 + H2O [RHEA:21648]
